Chorismate biosynthesis in Kozakia baliensis

Class: Metabolic intermediate biosynthesis. Proteins placed by automatic annotation (unreviewed entries).

Sub-pathway: chorismate from D-erythrose 4-phosphate and phosphoenolpyruvate
Step 2 of 7: 3-dehydroquinate synthase (EC 4.2.3.4); shikimate kinase (EC 2.7.1.71). Genes: aroB (A0U89_03225, A0A1D8URQ4)
  7-phospho-2-dehydro-3-deoxy-D-arabino-heptonate = 3-dehydroquinate + phosphate [RHEA:21968]
  shikimate + ATP = 3-phosphoshikimate + ADP + H(+) [RHEA:13121]
Step 3 of 7: 3-dehydroquinate dehydratase (EC 4.2.1.10). Genes: aroQ (A0U89_02410, A0A1D8URA3)
  3-dehydroquinate = 3-dehydroshikimate + H2O [RHEA:21096]
Step 4 of 7: shikimate dehydrogenase (NADP(+)) (EC 1.1.1.25). Genes: aroE (A0U89_04245, A0A1D8US49)
  shikimate + NADP(+) = 3-dehydroshikimate + NADPH + H(+) [RHEA:17737]
Step 6 of 7: 3-phosphoshikimate 1-carboxyvinyltransferase (EC 2.5.1.19). Genes: aroA (A0U89_02705, A0A1D8URR9)
  3-phosphoshikimate + phosphoenolpyruvate = 5-O-(1-carboxyvinyl)-3-phosphoshikimate + phosphate [RHEA:21256]
Step 7 of 7: chorismate synthase (EC 4.2.3.5). Genes: aroC (A0U89_04405, A0A1D8US80)
  5-O-(1-carboxyvinyl)-3-phosphoshikimate = chorismate + phosphate [RHEA:21020]
